Organism: Caenibius tardaugens NBRC 16725. Proteins placed by automatic annotation (unreviewed entries).

Sub-pathway: L-cysteine from L-serine
Step 2 of 2: cysteine synthase (EC 2.5.1.47). Genes: cysK (NT2_01_01100, U2YHI7), cysK (NT2_06_00390, U2YLP7)
  O-acetyl-L-serine + hydrogen sulfide = L-cysteine + acetate [RHEA:14829]

Pathway: L-cysteine biosynthesis (amino-acid biosynthesis) in Caenibius tardaugens NBRC 16725.
